MapMan bin: Photosynthesis > photophosphorylation > photosystem I > PS-I complex > component PsaF
Species: Amborella trichopoda
Database: MapMan bin assignment (PLAZA 5.0)
Identifier: 1.1.4.2.6
Parent bin: Photosynthesis > photophosphorylation > photosystem I > PS-I complex

Genes assigned to this bin (1):
- ATR0763G286
